Proteasomal Pup-dependent pathway in Corynebacterium argentoratense DSM 44202

Class: Protein degradation. Proteins placed by automatic annotation (unreviewed entries).

Other members. Genes: pup (CARG_04760, U3GY50)
